UDP-N-acetyl-alpha-D-glucosamine biosynthesis in Aliidiomarina halalkaliphila

Class: Nucleotide-sugar biosynthesis. Proteins placed by automatic annotation (unreviewed entries).

Sub-pathway: UDP-N-acetyl-alpha-D-glucosamine from N-acetyl-alpha-D-glucosamine 1-phosphate
Step 1 of 1: UDP-N-acetylglucosamine diphosphorylase (EC 2.7.7.23); glucosamine-1-phosphate N-acetyltransferase (EC 2.3.1.157). Genes: glmU (FM042_06980, A0A552X0Z5)
  N-acetyl-alpha-D-glucosamine 1-phosphate + UTP + H(+) = UDP-N-acetyl-alpha-D-glucosamine + diphosphate [RHEA:13509]
  alpha-D-glucosamine 1-phosphate + acetyl-CoA = N-acetyl-alpha-D-glucosamine 1-phosphate + CoA + H(+) [RHEA:13725]
